Aor_draft (panAsp-GEM), a genome-scale metabolic model of Aspergillus oryzae: subsystems with one or two reactions

Protein formation
- 0.095 L-alanine + 0.044 L-arginine + 0.046 L-asparagine + 0.046 L-aspartate + 0.011 L-cysteine + 0.08 L-glutamine + 0.08 L-glutamate + 0.094 glycine + 0.02 L-histidine + 0.045 L-isoleucine + 0.069 L-leucine + 0.057 L-lysine + 0.014 L-methionine + 0.031 L-phenylalanine + 0.047 L-proline + 0.066 L-serine + 0.048 L-threonine + 0.018 L-tryptophan + 0.028 L-tyrosine + 0.064 L-valine => protein in the cytoplasm. Protein formation, no gene assigned.

RNA formation
- 0.256 ATP + 0.196 CTP + 0.286 GTP + 0.262 UTP => ribonucleic acids in the cytoplasm. RNA formation, no gene assigned.

DNA formation
- 0.242 dATP + 0.258 dCTP + 0.258 dGTP + 0.242 dTTP => deoxyribonucleic acids in the cytoplasm. DNA formation, no gene assigned.

Acyl-ACP formation
- 0.272 palmitoyl-[acp] + 0.0051 hexadecenoyl-[acp] + 0.0304 stearoyl-[acp] + 0.1534 oleoyl-[acp] + 0.6673 linolenoyl-[acp] + 0.0404 octadecatrienoyl-[acp] => acyl-[acp] in the cytoplasm. Acyl-[acp] formation, no gene assigned.
- 0.5856 palmitoyl-[acp] + 0.0144 hexadecenoyl-[acp] + 0.0543 stearoyl-[acp] + 0.4261 oleoyl-[acp] + 1.9754 linolenoyl-[acp] + 0.0744 octadecatrienoyl-[acp] => acyl-[acp] (for phospholipids) in the cytoplasm. Acyl-[acp] formation (for phospholipids), no gene assigned.

Free fatty acid formation
- acyl-[acp] => free fatty acids + acyl-carrier protein in the cytoplasm. Free fatty acid formation, no gene assigned.

Biomass formation
- 1.5145 1,3-beta-D-glucan + 49 ATP + 0.40759 chitin + 0.02836 deoxyribonucleic acids + 0.01365 free fatty acids + 0.08952 glycerol + 0.00212 glycogen + 0.21333 D-mannitol + 0.00903 phosphatidylamine + 0.03356 phosphatidylcholines + 0.01468 phosphatidylethanolamines + 3.5008 protein + 0.00564 phosphatidylserine + 0.18259 ribonucleic acids + 0.02617 triglycerides => 49 ADP + biomass + 49 phosphate in the cytoplasm. Biomass formation, no gene assigned.
- 1.6755 1,3-beta-D-glucan + 49 ATP + 0.45091 chitin + 0.02833 deoxyribonucleic acids + 0.01163 free fatty acids + 0.00212 glycogen + 0.35514 D-mannitol + 0.00769 phosphatidylamine + 0.02859 phosphatidylcholines + 0.0125 phosphatidylethanolamines + 3.2344 protein for biomass and amylase + 0.00481 phosphatidylserine + 0.16861 ribonucleic acids + 0.0223 triglycerides => 49 ADP + biomass + 49 phosphate in the cytoplasm. Biomass formation CF, no gene assigned. Closed in the default model.

Amylase formation
- 0.078 L-alanine + 0.021 L-arginine + 0.054 L-asparagine + 0.086 L-aspartate + 4 ATP + 0.019 L-cysteine + 0.04 L-glutamine + 0.025 L-glutamate + 0.086 glycine + 0.015 L-histidine + 0.059 L-isoleucine + 0.071 L-leucine + 0.042 L-lysine + 0.019 L-methionine + 0.029 L-phenylalanine + 0.042 L-proline + 0.075 L-serine + 0.082 L-threonine + 0.021 L-tryptophan + 0.073 L-tyrosine + 0.065 L-valine => 4 ADP + alpha-amylase + 4 phosphate in the cytoplasm. Amylase formation, no gene assigned.

Protein+Amylase production
- 0.123 L-alanine + 0.051 L-arginine + 0.065 L-asparagine + 0.076 L-aspartate + 5.412 ATP + 0.018 L-cysteine + 0.094 L-glutamine + 0.089 L-glutamate + 0.124 glycine + 0.025 L-histidine + 0.066 L-isoleucine + 0.094 L-leucine + 0.072 L-lysine + 0.021 L-methionine + 0.041 L-phenylalanine + 0.062 L-proline + 0.092 L-serine + 0.077 L-threonine + 0.025 L-tryptophan + 0.054 L-tyrosine + 0.087 L-valine => 5.412 ADP + 5.412 phosphate + protein for biomass and amylase in the cytoplasm. Protein+Amylase production, no gene assigned.

Maintenance requirements (non-growth associated)
- ATP + H2O => ADP + hydrogen + phosphate in the cytoplasm. Maintenance requirements (non-growth associated), no gene assigned.

Glycerol phosphate shuttle
- sn-glycerol 3-phosphate [cytoplasm] => sn-glycerol 3-phosphate [mitochondrion]. Glycerol phosphate shuttle, no gene assigned.

Malate-Aspartate shuttle
- L-glutamate [cytoplasm] + L-aspartate [mitochondrion] <=> L-aspartate [cytoplasm] + L-glutamate [mitochondrion]. Aspartate shuttle, no gene assigned.
- (S)-malate [cytoplasm] + 2-oxoglutarate [mitochondrion] <=> 2-oxoglutarate [cytoplasm] + (S)-malate [mitochondrion]. Malate shuttle, no gene assigned.

Carnitine shuttle
- O-acetylcarnitine [cytoplasm] + carnitine [mitochondrion] => carnitine [cytoplasm] + O-acetylcarnitine [mitochondrion]. Carnitine carrier, encoded by AO090103000383.